Lipopolysaccharide Biosynthesis / Recycling in Desulfatirhabdium butyrativorans DSM 18734
Subsystem of EMBL GEMs Desulfatirhabdium butyrativorans DSM 18734, a genome-scale metabolic model of Desulfatirhabdium butyrativorans DSM 18734. It holds 56 reactions and 26 genes.
The model file names no subsystems; reactions are grouped by the subsystem or pathway that their identifiers have in BiGG, VMH, KEGG or MetaCyc, so a group may be only a fragment of its pathway.

1. 3-deoxy -D-manno-octulosonic -acid 8-phosphate synthase (KDOPS), EC 2.5.1.55
   D-Arabinose 5-phosphate + H2O + Phosphoenolpyruvate => 3-Deoxy-D-manno-octulosonate 8-phosphate + Phosphate  (cytosol)
   Genes: WP_051328144.1

2. 3-deoxy-manno-octulosonate-8-phosphatase (KDOPP), EC 3.1.3.45
   H2O + 3-Deoxy-D-manno-octulosonate 8-phosphate => 3-Deoxy-D-manno-2-octulosonate + Phosphate  (cytosol)
   Genes: WP_028324830.1

3. 3-deoxy-manno-octulosonate cytidylyltransferase (KDOCT2), EC 2.7.7.38
   CTP + 3-Deoxy-D-manno-2-octulosonate => CMP-3-deoxy-D-manno-octulosonate + Diphosphate  (cytosol)
   Genes: WP_028325919.1

4. 3-deoxy-D-manno-octulosonic acid transferase (MOAT), EC 2.4.99.12
   CMP-3-deoxy-D-manno-octulosonate + 2,3,2'3'-Tetrakis(beta-hydroxymyristoyl)-D-glucosaminyl-1,6-beta-D-glucosamine 1,4'-bisphosphate => CMP + H+ + KDO-lipid IV(A)  (cytosol)
   Genes: WP_051327885.1

5. 3-deoxy-D-manno-octulosonic acid transferase (MOAT2), EC 2.4.99.13
   CMP-3-deoxy-D-manno-octulosonate + KDO-lipid IV(A) => CMP + H+ + KDO(2)-lipid IV(A)  (cytosol)
   Genes: WP_051327885.1

6. Endotoxin Synthesis (lauroyl transferase) (EDTXS1), EC 2.3.1.241
   Dodecanoyl-ACP (n-C12:0ACP) + KDO(2)-lipid IV(A) => Acyl carrier protein + KDO(2)-lipid IV(A) with laurate  (cytosol)
   Genes: WP_051328372.1 or WP_084502980.1

7. UDP-N-acetylglucosamine acyltransferase (UAGAAT), EC 2.3.1.129
   (R)-3-Hydroxytetradecanoyl-[acyl-carrier protein] + UDP-N-acetyl-D-glucosamine <=> Acyl carrier protein + UDP-3-O-(3-hydroxytetradecanoyl)-N-acetylglucosamine  (cytosol)
   Genes: WP_028324933.1

8. UDP-2-N-acetylglucose-2,3-diamine acyltransferase (UAGAATN)
   (R)-3-Hydroxytetradecanoyl-[acyl-carrier protein] + UDP-2-N-acetylglucose-2,3-diamine <=> Acyl carrier protein + H+ + UDP-3-N-(3-hydroxytetradecanoyl)-2-N-acetylglucosediamine  (cytosol)
   Genes: WP_028324933.1

9. UDP-3-N-2-N-acetylglucosediamine deacetylase (UHGADAN)
   H2O + UDP-3-N-(3-hydroxytetradecanoyl)-2-N-acetylglucosediamine => Acetate + UDP-3-N-(3-hydroxytetradecanoyl)-glucose-2,3-diamine  (cytosol)

10. UDP-3-N-(3-hydroxymyristoyl)glucosediamine 2-N-acyltransferase (U23GAATN)
   (R)-3-Hydroxytetradecanoyl-[acyl-carrier protein] + UDP-3-N-(3-hydroxytetradecanoyl)-glucose-2,3-diamine => Acyl carrier protein + H+ + UDP-2,3-bis(3-hydroxytetradecanoyl)glucosediamine  (cytosol)
   Genes: WP_028324935.1

11. Lipid A disaccaride synthase (glucosediaminyl) (LPADSSN)
   2,3-Bis(3-hydroxytetradecanoyl)-beta-D-glucosediamine 1-phosphate + UDP-2,3-bis(3-hydroxytetradecanoyl)glucosediamine => H+ + UDP + Lipid A Disaccharide (glucosediaminyl)  (cytosol)
   Genes: WP_028324931.1

12. Tetraacyldisaccharide 4'kinase (glucosediaminyl) (TDSKN)
   ATP + Lipid A Disaccharide (glucosediaminyl) => ADP + H+ + 2,3,2'3'-Tetrakis(beta-hydroxymyristoyl)-D-glucosaminyl-1,6-beta-D-glucosediaminyl 1,4'-bisphosphate  (cytosol)
   Genes: WP_051327884.1

13. 3-deoxy-D-manno-octulosonic acid transferase (glucosediaminyl) (MOATN)
   CMP-3-deoxy-D-manno-octulosonate + 2,3,2'3'-Tetrakis(beta-hydroxymyristoyl)-D-glucosaminyl-1,6-beta-D-glucosediaminyl 1,4'-bisphosphate => CMP + H+ + KDO-lipid IV(A) (glucosediaminyl)  (cytosol)
   Genes: WP_051327885.1

14. 3-deoxy-D-manno-octulosonic acid transferase (glucosediaminyl) (MOAT2N)
   CMP-3-deoxy-D-manno-octulosonate + KDO-lipid IV(A) (glucosediaminyl) => CMP + H+ + KDO(2)-lipid IV(A) (glucosediaminyl)  (cytosol)
   Genes: WP_051327885.1

15. Endotoxin Synthesis (lauroyl transferase) (glucosediaminyl) (EDTXS1N)
   Dodecanoyl-ACP (n-C12:0ACP) + KDO(2)-lipid IV(A) (glucosediaminyl) => Acyl carrier protein + KDO(2)-lipid IV(A) with laurate (glucosediaminyl)  (cytosol)
   Genes: WP_051328372.1

16. Endotoxin Synthesis (myristoyl transferase) (glucosediaminyl) (EDTXS2N)
   Myristoyl-ACP (n-C14:0ACP) + KDO(2)-lipid IV(A) with laurate (glucosediaminyl) => Acyl carrier protein + KDO(2)-lipid (A) (glucosediaminyl)  (cytosol)

17. Heptosyltransferase I (LPS core synthesis) (glucosediaminyl) (HEPT1N)
   ADP-L-glycero-D-manno-heptose + KDO(2)-lipid (A) (glucosediaminyl) => ADP + H+ + Heptosyl-kdo2-lipidA (glucosediaminyl)  (cytosol)
   Genes: WP_084503384.1

18. Heptosyltransferase II (LPS core synthesis) (glucosediaminyl) (HEPT2N)
   ADP-L-glycero-D-manno-heptose + Heptosyl-kdo2-lipidA (glucosediaminyl) => ADP + H+ + Heptosyl-heptosyl-kdo2-lipidA (glucosediaminyl)  (cytosol)
   Genes: WP_028325703.1

19. Glucosyltransferase (LPS core synthesis) (glucosediamine) (glucosyl-(1->4Hep1)-heptosyl-(1->3)-heptosyl-(1->5)-kdo2-lipidA) (GLCTR4N)
   UDPglucose + Heptosyl-heptosyl-kdo2-lipidA (glucosediaminyl) => H+ + UDP + Glucosyl-heptosyl-heptosyl-kdo2-lipidA (glucosediamine)  (cytosol)
   Genes: WP_084503447.1

20. Heptosyltransferase (LPS core synthesis) (glucosediamine) (heptosyl-(1->3Hep2)-glucosyl-(1->4Hep1)-heptosyl-(1->3)-heptosyl-(1->5)-kdo2-lipidA) (HEPT5N)
   ADP-L-glycero-D-manno-heptose + Glucosyl-heptosyl-heptosyl-kdo2-lipidA (glucosediamine) => ADP + H+ + Heptosyl-glucosyl-heptosyl-heptosyl-kdo2-lipidA (glucosediamine)  (cytosol)

21. Geobacter metallireucens modelified lipid A transport via ABC system (periplasm) (GM2LIPAabcpp)
   ATP [cytosol] + H2O [cytosol] + Heptosyl-glucosyl-heptosyl-heptosyl-kdo2-lipidA (glucosediamine) [cytosol] => ADP [cytosol] + H+ [cytosol] + Phosphate [cytosol] + Heptosyl-glucosyl-heptosyl-heptosyl-kdo2-lipidA (glucosediamine) [periplasm]
   Genes: WP_035257988.1

22. 4-amino-4-deoxy-L-arabinotransferase (LPS lipid A modification, periplasmic face of membrane)) (LA4NTGM2pp)
   Undecaprenyl phosphate-4-amino-4-deoxy-L-arabinose + Heptosyl-glucosyl-heptosyl-heptosyl-kdo2-lipidA (glucosediamine) => Undecaprenyl phosphate + 4-Amino-4-deoxy-L-arabinose modified core oligosaccharide lipid A (G. metallireducens, variant 2)  (periplasm)

23. G. metallireducens core lipid A transport via ABC system (periplasm to extracellular) (GM2LIPAabctex)
   ATP [cytosol] + H2O [cytosol] + 4-Amino-4-deoxy-L-arabinose modified core oligosaccharide lipid A (G. metallireducens, variant 2) [periplasm] => ADP [cytosol] + H+ [cytosol] + Phosphate [cytosol] + 4-Amino-4-deoxy-L-arabinose modified core oligosaccharide lipid A (G. metallireducens, variant 2) [extracellular space]

24. Undecaprenyl phosphate transport (cytoplasm to periplasm) (UDCPPtppi)
   Undecaprenyl phosphate [periplasm] => Undecaprenyl phosphate [cytosol]

25. Undecaprenyl phosphate-L-Ara4FN transferase (UPLA4FNT)
   Undecaprenyl phosphate + Uridine 5''-diphospho-{beta}-4-deoxy-4-formamido-L-arabinose => Undecaprenyl phosphate-4-amino-4-formyl-L-arabinose + UDP  (cytosol)
   Genes: WP_028323447.1 or WP_028323840.1

26. Undecaprenyl phosphate-L-Ara4FN formylase (UPLA4FNF)
   H2O + Undecaprenyl phosphate-4-amino-4-formyl-L-arabinose => Formate + Undecaprenyl phosphate-4-amino-4-deoxy-L-arabinose  (cytosol)
   Genes: WP_028323068.1

27. Transport (cytoplasm to periplasm) (ULA4Ntppi)
   Undecaprenyl phosphate-4-amino-4-deoxy-L-arabinose [cytosol] => Undecaprenyl phosphate-4-amino-4-deoxy-L-arabinose [periplasm]

28. 4-amino-4-deoxy-L-arabinotransferase (LPS lipid A modification, periplasmic face of membrane)) (LA4NTGM1pp)
   Undecaprenyl phosphate-4-amino-4-deoxy-L-arabinose + Heptosyl-glucosyl-heptosyl-heptosyl-kdo2-lipidA => Undecaprenyl phosphate + 4-Amino-4-deoxy-L-arabinose modified core oligosaccharide lipid A (G. metallireducens, variant 1)  (periplasm)

29. G. metallireducens core lipid A transport via ABC system (periplasm to extracellular) (GM1LIPAabctex)
   ATP [cytosol] + H2O [cytosol] + 4-Amino-4-deoxy-L-arabinose modified core oligosaccharide lipid A (G. metallireducens, variant 1) [periplasm] => ADP [cytosol] + H+ [cytosol] + Phosphate [cytosol] + 4-Amino-4-deoxy-L-arabinose modified core oligosaccharide lipid A (G. metallireducens, variant 1) [extracellular space]

30. UDP-N-2,N-3-di-(3-hydroxyacyl)glucosediamine pyrophosphatase (USHDN)
   H2O + UDP-2,3-bis(3-hydroxytetradecanoyl)glucosediamine => 2 H+ + UMP + 2,3-Bis(3-hydroxytetradecanoyl)-beta-D-glucosediamine 1-phosphate  (cytosol)
   Genes: WP_035257472.1

31. UDP-3-O-acetylglucosamine deacetylase (UHGADA), EC 3.5.1.108
   H2O + UDP-3-O-(3-hydroxytetradecanoyl)-N-acetylglucosamine => Acetate + UDP-3-O-(3-hydroxytetradecanoyl)-D-glucosamine  (cytosol)
   Genes: WP_084503237.1

32. UDP-3-O-(3-hydroxymyristoyl)glucosamine acyltransferase (U23GAAT), EC 2.3.1.191
   (R)-3-Hydroxytetradecanoyl-[acyl-carrier protein] + UDP-3-O-(3-hydroxytetradecanoyl)-D-glucosamine => Acyl carrier protein + H+ + UDP-2,3-bis(3-hydroxytetradecanoyl)glucosamine  (cytosol)
   Genes: WP_028324935.1

33. Lipid A disaccaride synthase (LPADSS), EC 2.4.1.182
   2,3-Bis(3-hydroxytetradecanoyl)-beta-D-glucosaminyl 1-phosphate + UDP-2,3-bis(3-hydroxytetradecanoyl)glucosamine => H+ + Lipid A Disaccharide + UDP  (cytosol)
   Genes: WP_028324931.1

34. Tetraacyldisaccharide 4'kinase (TDSK), EC 2.7.1.130
   ATP + Lipid A Disaccharide => ADP + H+ + 2,3,2'3'-Tetrakis(beta-hydroxymyristoyl)-D-glucosaminyl-1,6-beta-D-glucosamine 1,4'-bisphosphate  (cytosol)
   Genes: WP_051327884.1

35. UDP-sugar hydrolase (USHD), EC 3.6.1.54
   H2O + UDP-2,3-bis(3-hydroxytetradecanoyl)glucosamine => 2 H+ + 2,3-Bis(3-hydroxytetradecanoyl)-beta-D-glucosaminyl 1-phosphate + UMP  (cytosol)
   Genes: WP_035257472.1

36. Endotoxin Synthesis (myristoyl transferase) (EDTXS2), EC 2.3.1.243
   KDO(2)-lipid IV(A) with laurate + Myristoyl-ACP (n-C14:0ACP) => Acyl carrier protein + KDO(2)-lipid (A)  (cytosol)

37. Heptosyltransferase I (LPS core synthesis) (HEPT1), EC 2.4
   ADP-L-glycero-D-manno-heptose + KDO(2)-lipid (A) => ADP + H+ + Heptosyl-kdo2-lipidA  (cytosol)
   Genes: WP_084503384.1

38. Heptosyltransferase II (LPS core synthesis) (HEPT2), EC 2
   ADP-L-glycero-D-manno-heptose + Heptosyl-kdo2-lipidA => ADP + H+ + Heptosyl-heptosyl-kdo2-lipidA  (cytosol)
   Genes: WP_028325703.1

39. Glucosyltransferase (LPS core synthesis) (glucosyl-(1->4Hep1)-heptosyl-(1->3)-heptosyl-(1->5)-kdo2-lipidA) (GLCTR4)
   Heptosyl-heptosyl-kdo2-lipidA + UDPglucose => H+ + UDP + Glucosyl-heptosyl-heptosyl-kdo2-lipidA  (cytosol)
   Genes: WP_084503447.1

40. Heptosyltransferase (LPS core synthesis) (heptosyl-(1->3Hep2)-glucosyl-(1->4Hep1)-heptosyl-(1->3)-heptosyl-(1->5)-kdo2-lipidA) (HEPT5)
   ADP-L-glycero-D-manno-heptose + Glucosyl-heptosyl-heptosyl-kdo2-lipidA => ADP + H+ + Heptosyl-glucosyl-heptosyl-heptosyl-kdo2-lipidA  (cytosol)

41. Geobacter metallireucens modelified lipid A transport via ABC system (periplasm) (GM1LIPAabcpp)
   ATP [cytosol] + H2O [cytosol] + Heptosyl-glucosyl-heptosyl-heptosyl-kdo2-lipidA [cytosol] => ADP [cytosol] + H+ [cytosol] + Phosphate [cytosol] + Heptosyl-glucosyl-heptosyl-heptosyl-kdo2-lipidA [periplasm]
   Genes: WP_035257988.1

42. Lipid A transport via ABC system (periplasm) (LIPAabcpp)
   ATP [cytosol] + H2O [cytosol] + KDO(2)-lipid (A) [cytosol] => ADP [cytosol] + H+ [cytosol] + Phosphate [cytosol] + KDO(2)-lipid (A) [periplasm]
   Genes: WP_035257988.1 or WP_035259134.1

43. Phosphoethanolamine transferase (c-C16:1) (PETNT161pp)
   KDO(2)-lipid (A) + Phosphatidylethanolamine (dihexadec-9enoyl, n-C16:1) => 1,2-Diacyl-sn-glycerol (dihexadec-9-enoyl, n-C16:1) + Phosphoethanolamine KDO(2)-lipid (A)  (periplasm)

44. Phosphoethanolamine lipid A transport via ABC system (periplasm to extracellular) (ENLIPAabctex)
   ATP [cytosol] + H2O [cytosol] + Phosphoethanolamine KDO(2)-lipid (A) [periplasm] => ADP [cytosol] + H+ [cytosol] + Phosphate [cytosol] + Phosphoethanolamine KDO(2)-lipid (A) [extracellular space]

45. Phosphoethanolamine lipid A transport via vector (periplasm to extracellular) (ENLIPAtex)
   Phosphoethanolamine KDO(2)-lipid (A) [periplasm] => Phosphoethanolamine KDO(2)-lipid (A) [extracellular space]

46. Phosphoethanolamine transferase (c-C16:1) (PETNT181pp)
   KDO(2)-lipid (A) + Phosphatidylethanolamine (dioctadec-11-enoyl, n-C18:1) => 1,2-Diacyl-sn-glycerol (dioctadec-11-enoyl, n-C18:1) + Phosphoethanolamine KDO(2)-lipid (A)  (periplasm)

47. Sedoheptulose 7-phosphate isomerase (S7PI), EC 5.3.1.28
   Sedoheptulose 7-phosphate => D-Glycero-D-manno-heptose 7-phosphate  (cytosol)
   Genes: WP_084502913.1

48. D-glycero-D-manno-heptose 7-phosphate kinase (GMHEPK)
   ATP + D-Glycero-D-manno-heptose 7-phosphate => ADP + D-Glycero-D-manno-heptose 1,7-bisphosphate + H+  (cytosol)
   Genes: WP_028324575.1

49. D-glycero-D-manno-heptose 1,7-bisphosphate phosphatase (GMHEPPA)
   D-Glycero-D-manno-heptose 1,7-bisphosphate + H2O => D-Glycero-D-manno-heptose 1-phosphate + Phosphate  (cytosol)

50. D-glycero-D-manno-hepose 1-phosphate adenyltransferase (GMHEPAT), EC 2.7.7.70
   ATP + D-Glycero-D-manno-heptose 1-phosphate + H+ => ADP-D-glycero-D-manno-heptose + Diphosphate  (cytosol)
   Genes: WP_028324575.1

51. ADP-D-glycero-D-manno-heptose epimerase (AGMHE), EC 5.1.3.20
   ADP-D-glycero-D-manno-heptose => ADP-L-glycero-D-manno-heptose  (cytosol)

52. UDP-N-acetylglucosamine 3-dehydrogenase, NAD-dependent (UACGAMDH)
   NAD+ + UDP-N-acetyl-D-glucosamine <=> H+ + NADH + UDP-2-acetamido-2-deoxy-alpha-D-ribo-hexopyranos-3-ulose  (cytosol)
   Genes: WP_035257990.1

53. UDP-2-acetamido-2-deoxy-alpha-D-ribo-hexopyranos-3-ulose 3-aminotransferase (UACGAMOAT)
   L-Glutamate + UDP-2-acetamido-2-deoxy-alpha-D-ribo-hexopyranos-3-ulose <=> 2-Oxoglutarate + UDP-2-N-acetylglucose-2,3-diamine  (cytosol)
   Genes: WP_028325098.1

54. UDP-4''-ketopentose:UDP-4-amino-4-deoxy-L-arabinose aminotransferase (UDPKAAT), EC 2.6.1.87
   L-Glutamate + UDP-4-keto-pyranose <=> 2-Oxoglutarate + Uridine 5''-diphospho-{beta}-4-deoxy-4-amino-L-arabinose  (cytosol)
   Genes: WP_028323839.1

55. UDP-L-Ara4N formyltransferase (ULA4NFT), EC 2.1.2.13
   10-Formyltetrahydrofolate + Uridine 5''-diphospho-{beta}-4-deoxy-4-amino-L-arabinose => H+ + 5,6,7,8-Tetrahydrofolate + Uridine 5''-diphospho-{beta}-4-deoxy-4-formamido-L-arabinose  (cytosol)
   Genes: WP_028323841.1

56. UDP-glucuronate C-4'' decarboxylase (UDPGDC), EC 1.1.1.305
   NAD+ + UDP-D-glucuronate => CO2 + NADH + UDP-4-keto-pyranose  (cytosol)
   Genes: WP_028323841.1

Genes: WP_051328372.1, WP_084502980.1, WP_084503447.1, WP_035257988.1, WP_028324575.1, WP_084503384.1, WP_028325703.1, WP_028325919.1, WP_028324830.1, WP_051328144.1, WP_035259134.1, WP_028324931.1, WP_051327885.1, WP_084502913.1, WP_051327884.1, WP_028324935.1, WP_035257990.1, WP_028325098.1, WP_028324933.1, WP_028323841.1, WP_028323839.1, WP_084503237.1, WP_028323068.1, WP_028323447.1, WP_028323840.1, WP_035257472.1